# alpha-Linolenic acid metabolism - Desulfosporosinus orientis
KEGG pathway dor00592
Organism: Desulfosporosinus orientis (Prokaryotes > Bacteria > Clostridia > Desulfosporosinus)
The steps and any description are KEGG's general ones. This genome's genes are matched to them by orthology.
Class: Metabolism > Lipid metabolism

[Reactions]
- 3-Oxo-OPC8-CoA => OPC6-CoA. OPC6-CoA + Acetyl-CoA <=> CoA + 3-Oxo-OPC8-CoA (R07891, EC 2.3.1.16). Catalysed by acetyl-CoA acyltransferase: Desor_0852, Desor_0874, Desor_1505, Desor_1227, Desor_2972, Desor_3957, Desor_1757.
- 3-Oxo-OPC6-CoA => OPC4-CoA. OPC4-CoA + Acetyl-CoA <=> CoA + 3-Oxo-OPC6-CoA (R07895, EC 2.3.1.16). Catalysed by acetyl-CoA acyltransferase: Desor_0852, Desor_0874, Desor_1505, Desor_1227, Desor_2972, Desor_3957, Desor_1757.
- 3-Oxo-OPC4-CoA => (+)-7-Isojasmonic acid CoA. (+)-7-Isojasmonic acid CoA + Acetyl-CoA <=> CoA + 3-Oxo-OPC4-CoA (R07899, EC 2.3.1.16). Catalysed by acetyl-CoA acyltransferase: Desor_0852, Desor_0874, Desor_1505, Desor_1227, Desor_2972, Desor_3957, Desor_1757.
